# Coenzyme metabolism > iron-sulfur cluster assembly machinery > mitochondrial ISC system > assembly phase > frataxin

Organism: Zea mays
Source: MapMan bin assignment (MapMan store resource 537)

Genes assigned to this bin (2):
- LOC100279847 (frataxin)
- LOC100284365 (frataxin)

Identifier: 7.11.2.1.3
Parent bin: Coenzyme metabolism > iron-sulfur cluster assembly machinery > mitochondrial ISC system > assembly phase
